Aromatic Compounds Degradation, B Ketoadipate pathway in Bartonella henselae str Houston 1
Subsystem of EMBL GEMs Bartonella henselae str Houston 1, a genome-scale metabolic model of Bartonella henselae str Houston 1. It holds 5 reactions.
The model file names no subsystems; reactions are grouped by the subsystem or pathway that their identifiers have in BiGG, VMH, KEGG or MetaCyc, so a group may be only a fragment of its pathway.

1. 4 hydroxybenzoate NADPHoxygen oxidoreductase  3 hydroxylating (4HBHYOX), EC 1.14.13.33
   4-Hydroxybenzoate + H+ + NADPH + O2 => H2O + NADP+ + 3,4-Dihydroxybenzoate  (cytosol)

2. Protocatechuate 3 4 dioxygenase (PCADYOX), EC 1.13.11.3
   O2 + 3,4-Dihydroxybenzoate => 2 H+ + Cis,cis-Butadiene-1,2,4-tricarboxylate  (cytosol)

3. MUCCY kt (MUCCY_kt), EC 5.5.1.2
   H+ + Cis,cis-Butadiene-1,2,4-tricarboxylate => 4-Carboxymuconolactone  (cytosol)

4. 4CMLCL kt (4CMLCL_kt), EC 4.1.1.44
   H+ + 4-Carboxymuconolactone => CO2 + 5-Oxo-4,5-dihydrofuran-2-acetate  (cytosol)

5. 3-oxoadipate enol-lactone hydrolase (OXOAEL), EC 3.1.1.24
   H2O + 5-Oxo-4,5-dihydrofuran-2-acetate => H+ + 3-Oxoadipate  (cytosol)